L-leucine biosynthesis in Rhodamnia argentea

Class: Amino-acid biosynthesis. Proteins placed by automatic annotation (unreviewed entries).

Sub-pathway: L-leucine from 3-methyl-2-oxobutanoate
Step 1 of 4: 2-isopropylmalate synthase (EC 2.3.3.13). Genes: LOC115739305 (A0A8B8P038)
  3-methyl-2-oxobutanoate + acetyl-CoA + H2O = (2S)-2-isopropylmalate + CoA + H(+) [RHEA:21524]
Step 3 of 4: 3-isopropylmalate dehydrogenase (EC 1.1.1.85). Genes: LOC115752690 (A0A8B8QI89), LOC115752730 (A0A8B8QIG2)
  (2R,3S)-3-isopropylmalate + NAD(+) = 4-methyl-2-oxopentanoate + CO2 + NADH [RHEA:32271]

Not placed at a step:
Other members. Genes: LOC115727303 (A0A8B8MTF0)
